Glycine, serine and threonine metabolism in Haloquadratum walsbyi C23
Subsystem of KBase model GCF_000237865.1, a genome-scale metabolic model of Haloquadratum walsbyi C23. It holds 13 reactions and 18 genes.
The model file names no subsystems; reactions are grouped by the subsystem or pathway that their identifiers have in BiGG, VMH, KEGG or MetaCyc, so a group may be only a fragment of its pathway.

reaction | equation | compartment | EC | gene rule | PMID
rxn00337_c0: ATP:L-aspartate 4-phosphotransferase | ATP + L-Aspartate <-> ADP + 4-Phospho-L-aspartate | cytosol | 2.7.2.4 | HQRW_RS00050 | -
rxn01643_c0: L-Aspartate-4-semialdehyde:NADP+ oxidoreductase (phosphorylating) | NADPH + H+ + 4-Phospho-L-aspartate -> NADP + Phosphate + L-Aspartate4-semialdehyde | cytosol | 1.2.1.11 | asd | -
rxn01301_c0: L-Homoserine:NAD+ oxidoreductase | NAD + L-Homoserine <-> NADH + H+ + L-Aspartate4-semialdehyde | cytosol | 1.1.1.3 | HQRW_RS13080 | -
rxn01302_c0: L-Homoserine:NADP+ oxidoreductase | NADP + L-Homoserine <-> NADPH + H+ + L-Aspartate4-semialdehyde | cytosol | 1.1.1.3 | HQRW_RS13080 | -
rxn01102_c0: ATP:(R)-glycerate 3-phosphotransferase | ATP + Glycerate <-> ADP + H+ + 3-Phosphoglycerate | cytosol | 2.7.1.31 | HQRW_RS03675 | -
rxn01101_c0: 3-Phospho-D-glycerate:NAD+ 2-oxidoreductase | NAD + 3-Phosphoglycerate <-> NADH + H+ + 3-Phosphonooxypyruvate | cytosol | 1.1.1.95 | serA and HQRW_RS05665 and HQRW_RS10320 | -
rxn02914_c0: 3-Phosphoserine:2-oxoglutarate aminotransferase | L-Glutamate + 3-Phosphonooxypyruvate -> 2-Oxoglutarate + phosphoserine | cytosol | 2.6.1.52 | - | -
rxn00420_c0: O-phospho-L-serine phosphohydrolase | H2O + phosphoserine -> Phosphate + L-Serine | cytosol | 3.1.3.3 | serB and HQRW_RS02940 | -
rxn00692_c0: 5,10-Methylenetetrahydrofolate:glycine hydroxymethyltransferase | H2O + Glycine + 5-10-Methylenetetrahydrofolate <-> L-Serine + Tetrahydrofolate | cytosol | 2.1.2.1 | glyA | -
rxn01964_c0: L-serine hydro-lyase [adding 1-C-(indol-3-yl)glycerol 3-phosphate; L-tryptophan and glyceraldehyde-3-phosphate-forming] | L-Serine + Indoleglycerol phosphate -> H2O + L-Tryptophan + Glyceraldehyde3-phosphate | cytosol | 4.2.1.20 | trpA and trpB | -
rxn01300_c0: ATP:L-homoserine O-phosphotransferase | ATP + L-Homoserine <-> ADP + H+ + O-Phospho-L-homoserine | cytosol | 2.7.1.39 | HQRW_RS12790 | -
rxn01069_c0: O-phospho-L-homoserine phosphate-lyase (adding water;L-threonine-forming) | H2O + O-Phospho-L-homoserine -> Phosphate + L-Threonine | cytosol | 4.2.3.1, 4.2.99.2 | HQRW_RS01950 and thrC and HQRW_RS03125 and HQRW_RS01945 | -
rxn00737_c0: L-threonine ammonia-lyase (2-oxobutanoate-forming) | L-Threonine -> NH3 + 2-Oxobutyrate | cytosol | 4.3.1.19 | ilvA and ilvA | -

Genes: HQRW_RS00050, HQRW_RS03675, glyA, HQRW_RS13080, asd, ilvA, HQRW_RS12790, serB, HQRW_RS02940, HQRW_RS01950, thrC, HQRW_RS03125, HQRW_RS01945, serA, HQRW_RS05665, HQRW_RS10320, trpA, trpB